Histidine metabolism in Chlorella ohadii
Subsystem of Chlorella Ohadii GEM (fayazsoleymani/c_ohadii_GEM), a genome-scale metabolic model of Chlorella ohadii. It holds 22 reactions and 5 genes.
The model file names no subsystems; reactions are grouped by the subsystem or pathway that their identifiers have in BiGG, VMH, KEGG or MetaCyc, so a group may be only a fragment of its pathway.

1. S-Adenosyl-L-methionine:carnosine N-methyltransferase (CARNOSINE-N-METHYLTRANSFERASE-RXN), EC 2.1.1.22
   carnosine [cytoplasm] + S-adenosyl-L-methionine [cytoplasm] + 0.00379736 prot_KAI7838277.1 [0] => S-adenosyl-L-homocysteine [cytoplasm] + anserine [cytoplasm] + H+ [cytoplasm]
   Genes: KAI7842414.1

2. imidazole acetaldehyde reductase (arm_RXN-10089), EC 1.2.1.3
   imidazole acetaldehyde [cytoplasm] + NAD+ [cytoplasm] + H2O [cytoplasm] => pmet_RXN-10089 [0]
   Genes: KAI7838277.1 or KAI7843054.1 or KAI7843680.1 or KAI7845087.1

3. N-Methylhistamine:oxygen oxidoreductase (deaminating) (R04674No1)
   2.28425e-05 prot_KAI7842911.1 + pmet_R04674 =>  (0)

4. N-Methylhistamine:oxygen oxidoreductase (deaminating) (R04674No2)
   1.3465e-05 prot_KAI7837241.1 + pmet_R04674 =>  (0)

5. N-Methylhistamine:oxygen oxidoreductase (deaminating) (R04674No3)
   2.16801e-05 prot_KAI7838052.1 + pmet_R04674 =>  (0)

6. N-Methylhistamine:oxygen oxidoreductase (deaminating) (R04674No4)
   1.25573e-05 prot_KAI7838053.1 + pmet_R04674 =>  (0)

7. N-Methylhistamine:oxygen oxidoreductase (deaminating) (R04674No5)
   1.81338e-05 prot_KAI7839402.1 + pmet_R04674 =>  (0)

8. N-Methylhistamine:oxygen oxidoreductase (deaminating) (R04674No6)
   6.02748e-06 prot_KAI7845494.1 + pmet_R04674 =>  (0)

9. N-Methylhistamine:oxygen oxidoreductase (deaminating) (R04674No7)
   2.32501e-06 prot_KAI7846465.1 + pmet_R04674 =>  (0)

10. N-Methylhistamine:oxygen oxidoreductase (deaminating) (R04674No8)
   0.000108192 prot_KAI7844054.1 + pmet_R04674 =>  (0)

11. N-Methylhistamine:oxygen oxidoreductase (deaminating) (R04674No9)
   1.70708e-05 prot_KAI7841213.1 + pmet_R04674 =>  (0)

12. N-Methylhistamine:oxygen oxidoreductase (deaminating) (R04674No10)
   8.87578e-06 prot_KAI7842303.1 + pmet_R04674 =>  (0)

13. N-Methylhistamine:oxygen oxidoreductase (deaminating) (R04674_bNo1)
   2.02782e-05 prot_KAI7842911.1 [0] + pmet_R04674 [boundary] =>

14. N-Methylhistamine:oxygen oxidoreductase (deaminating) (R04674_bNo2)
   1.03003e-05 prot_KAI7837241.1 [0] + pmet_R04674 [boundary] =>

15. N-Methylhistamine:oxygen oxidoreductase (deaminating) (R04674_bNo3)
   2.10442e-05 prot_KAI7838052.1 [0] + pmet_R04674 [boundary] =>

16. N-Methylhistamine:oxygen oxidoreductase (deaminating) (R04674_bNo4)
   1.14844e-05 prot_KAI7838053.1 [0] + pmet_R04674 [boundary] =>

17. N-Methylhistamine:oxygen oxidoreductase (deaminating) (R04674_bNo5)
   1.5626e-05 prot_KAI7839402.1 [0] + pmet_R04674 [boundary] =>

18. N-Methylhistamine:oxygen oxidoreductase (deaminating) (R04674_bNo6)
   5.51253e-06 prot_KAI7845494.1 [0] + pmet_R04674 [boundary] =>

19. N-Methylhistamine:oxygen oxidoreductase (deaminating) (R04674_bNo7)
   2.19062e-06 prot_KAI7846465.1 [0] + pmet_R04674 [boundary] =>

20. N-Methylhistamine:oxygen oxidoreductase (deaminating) (R04674_bNo8)
   6.33118e-05 prot_KAI7844054.1 [0] + pmet_R04674 [boundary] =>

21. N-Methylhistamine:oxygen oxidoreductase (deaminating) (R04674_bNo9)
   1.51544e-05 prot_KAI7841213.1 [0] + pmet_R04674 [boundary] =>

22. N-Methylhistamine:oxygen oxidoreductase (deaminating) (R04674_bNo10)
   8.61545e-06 prot_KAI7842303.1 [0] + pmet_R04674 [boundary] =>

Genes: KAI7842414.1, KAI7838277.1, KAI7843054.1, KAI7843680.1, KAI7845087.1